# Phosphotransferase system (PTS) - Spirillospora sp. NBC_01491
KEGG pathway spiq02060
Organism: Spirillospora sp. NBC_01491 (Prokaryotes > Bacteria > Actinomycetota > Spirillospora)
Genes are placed on KEGG's reference pathway by orthology. The organism may not use every step.
Class: Environmental Information Processing > Membrane transport

The phosphoenolpyruvate (PEP)-dependent phosphotransferase system (PTS) is a major mechanism used by bacteria for uptake of carbohydrates, particularly hexoses, hexitols, and disaccharides, where the source of energy is from PEP. The PTS consists of two general components, enzyme I (EI) and histidine phosphocarrier protein (HPr), and of membrane-bound sugar specific permeases (enzymes II). Each enzyme II (EII) complex consists of one or two hydrophobic integral membrane domains (domains C and D) and two hydrophilic domains (domains A and B). EII complexes may exist as distinct proteins or as a single multidomain protein. The PTS catalyzes the uptake of carbohydrates and their conversion into their respective phosphoesters during transport. There are four successive phosphoryl transfers in the PTS. Initial autophosphorylation of EI, using PEP as a substrate, is followed by transfer of the phosphoryl group from EI to HPr. EIIA catalyzes the self-phosphoryl transfer from HPr after which the phosphoryl group is transferred to histidine or cysteine residues of EIIB. The sugar is transported through the membrane-bound EIIC and is phosphorylated by the appropriate sugar-specific EIIB.

## Interactions and regulation (reference wiring, genes placed by orthology)
* Key: -> activation, -| inhibition, => induced expression, =| repressed expression, --- binding, -+- dissociation, ..> indirect effect, -/- lost interaction, ... state change.
* ptsP -> OHA34_18290 [ptsH]/OHA34_31955 [ptsH] (phosphorylation)
* OHA34_18290 [ptsH]/OHA34_31955 [ptsH] -> OHA34_18295 [crr]; OHA34_18320 [nagE]; OHA34_31975 [mtlA]; the complex of OHA34_04950 [ulaA] + OHA34_04960 [ulaC] + OHA34_04955 [ulaB] (phosphorylation)
* OHA34_18295 [crr] is linked to D-Glucose 6-phosphate (relation type not given)
* OHA34_18320 [nagE] is linked to N-Acetyl-D-glucosamine 6-phosphate (relation type not given)
* OHA34_18295 [crr] is linked to Maltose 6'-phosphate/D-Glucose 6-phosphate (relation type not given)
* OHA34_18295 [crr] is linked to Arbutin 6-phosphate/Salicin 6-phosphate/6-Phospho-beta-D-glucosyl-(1,4)-D-glucose (relation type not given)
* OHA34_18295 [crr] is linked to N-Acetylmuramic acid 6-phosphate (relation type not given)
* OHA34_18295 [crr] is linked to alpha,alpha'-Trehalose 6-phosphate (relation type not given)
* OHA34_31975 [mtlA] is linked to D-Mannitol 1-phosphate (relation type not given)
* The complex of OHA34_04950 [ulaA] + OHA34_04960 [ulaC] + OHA34_04955 [ulaB] is linked to L-Ascorbate 6-phosphate (relation type not given)
* D-Glucose is linked to OHA34_18295 [crr] (relation type not given)
* pfkB is linked to beta-D-Fructose 1,6-bisphosphate (relation type not given)
* N-Acetyl-D-glucosamine is linked to OHA34_18320 [nagE] (relation type not given)
* Maltose/D-Glucose is linked to OHA34_18295 [crr] (relation type not given)
* Arbutin/Salicin/Cellobiose is linked to OHA34_18295 [crr] (relation type not given)
* alpha,alpha-Trehalose is linked to OHA34_18295 [crr] (relation type not given)
* N-Acetylmuramate is linked to OHA34_18295 [crr] (relation type not given)
* Mannitol is linked to OHA34_31975 [mtlA] (relation type not given)
* Ascorbate is linked to the complex of OHA34_04950 [ulaA] + OHA34_04960 [ulaC] + OHA34_04955 [ulaB] (relation type not given)

## Genes
* ptsP (OHA34_18285): phosphoenolpyruvate--protein phosphotransferase [K08483; EC 2.7.3.9]
* ptsP (OHA34_31950): phosphoenolpyruvate--protein phosphotransferase [K08483; EC 2.7.3.9]
* OHA34_18290: HPr family phosphocarrier protein [K02784]
* OHA34_31955: HPr family phosphocarrier protein [K02784]
* OHA34_18295: PTS glucose transporter subunit IIA [K02777; EC 2.7.1.-]
* OHA34_18320: PTS transporter subunit EIIC [K02804; EC 2.7.1.193]
* OHA34_31975: PTS mannitol transporter subunit IICB [K02800; EC 2.7.1.197]
* OHA34_04960: PTS sugar transporter subunit IIA [K02821; EC 2.7.1.194]
* OHA34_04955: PTS sugar transporter subunit IIB [K02822; EC 2.7.1.194]
* OHA34_04950: PTS ascorbate transporter subunit IIC [K03475]
* pfkB (OHA34_31980): 1-phosphofructokinase [K00882; EC 2.7.1.56]
